One subsystem of Lelliottia_amnigena_S31_bc31_testmultiplegenomes (TheMEMOLab/SalmonMicrobialGenomeAtlas_SMGA), a genome-scale metabolic model of Lelliottia amnigena: 9 reactions and 18 genes.
The model file names no subsystems; reactions are grouped by the subsystem or pathway that their identifiers have in BiGG, VMH, KEGG or MetaCyc, so a group may be only a fragment of its pathway.

1. Acetyl CoA acetyl CoA C acetyltransferase, EC 2.3.1.9
   2 Acetyl-CoA → Coenzyme A + Acetoacetyl-CoA  (cytosol)
   Genes: (Lelliottia_amnigena_S31_bc31__testmultiplegenomes.RAST.CDS.3578 or Lelliottia_amnigena_S31_bc31__testmultiplegenomes.RAST.CDS.3577) or (Lelliottia_amnigena_S31_bc31__testmultiplegenomes.RAST.CDS.6907 or Lelliottia_amnigena_S31_bc31__testmultiplegenomes.RAST.CDS.6908 or Lelliottia_amnigena_S31_bc31__testmultiplegenomes.RAST.CDS.2548)

2. S 3 Hydroxybutanoyl CoA NAD plus oxidoreductase, EC 1.1.1.211, 1.1.1.35
   Nicotinamide adenine dinucleotide + (S)-3-Hydroxybutanoyl-CoA ⇌ H+ + Nicotinamide adenine dinucleotide - reduced + Acetoacetyl-CoA  (cytosol)
   Genes: (Lelliottia_amnigena_S31_bc31__testmultiplegenomes.RAST.CDS.6912 or Lelliottia_amnigena_S31_bc31__testmultiplegenomes.RAST.CDS.6909 or Lelliottia_amnigena_S31_bc31__testmultiplegenomes.RAST.CDS.2549 or Lelliottia_amnigena_S31_bc31__testmultiplegenomes.RAST.CDS.2550 or Lelliottia_amnigena_S31_bc31__testmultiplegenomes.RAST.CDS.6913 or Lelliottia_amnigena_S31_bc31__testmultiplegenomes.RAST.CDS.6910 or Lelliottia_amnigena_S31_bc31__testmultiplegenomes.RAST.CDS.2551) or (Lelliottia_amnigena_S31_bc31__testmultiplegenomes.RAST.CDS.2550 or Lelliottia_amnigena_S31_bc31__testmultiplegenomes.RAST.CDS.2549 or Lelliottia_amnigena_S31_bc31__testmultiplegenomes.RAST.CDS.6909 or Lelliottia_amnigena_S31_bc31__testmultiplegenomes.RAST.CDS.6912 or Lelliottia_amnigena_S31_bc31__testmultiplegenomes.RAST.CDS.2551 or Lelliottia_amnigena_S31_bc31__testmultiplegenomes.RAST.CDS.6910 or Lelliottia_amnigena_S31_bc31__testmultiplegenomes.RAST.CDS.6913)

3. Palmitoyl CoA oxygen 2 oxidoreductase, EC 1.3.3.6, 1.3.8.9, 1.3.99.-
   H+ + Flavin adenine dinucleotide oxidized + Palmitoyl-CoA (n-C16:0CoA) ⇌ Flavin adenine dinucleotide reduced + Trans-Hexadec-2-enoyl-CoA  (cytosol)
   Genes: Lelliottia_amnigena_S31_bc31__testmultiplegenomes.RAST.CDS.766 or Lelliottia_amnigena_S31_bc31__testmultiplegenomes.RAST.CDS.767 or Lelliottia_amnigena_S31_bc31__testmultiplegenomes.RAST.CDS.765 or Lelliottia_amnigena_S31_bc31__testmultiplegenomes.RAST.CDS.768 or Lelliottia_amnigena_S31_bc31__testmultiplegenomes.RAST.CDS.764 or Lelliottia_amnigena_S31_bc31__testmultiplegenomes.RAST.CDS.769

4. S 3 Hydroxybutanoyl CoA hydro lyase, EC 4.2.1.-, 4.2.1.17, 4.2.1.55
   (S)-3-Hydroxybutanoyl-CoA → H2O + Crotonoyl-CoA  (cytosol)
   Genes: Lelliottia_amnigena_S31_bc31__testmultiplegenomes.RAST.CDS.2550 or Lelliottia_amnigena_S31_bc31__testmultiplegenomes.RAST.CDS.2549 or Lelliottia_amnigena_S31_bc31__testmultiplegenomes.RAST.CDS.6912 or Lelliottia_amnigena_S31_bc31__testmultiplegenomes.RAST.CDS.6909 or Lelliottia_amnigena_S31_bc31__testmultiplegenomes.RAST.CDS.2551 or Lelliottia_amnigena_S31_bc31__testmultiplegenomes.RAST.CDS.6910 or Lelliottia_amnigena_S31_bc31__testmultiplegenomes.RAST.CDS.6913

5. S 3 Hydroxybutanoyl CoA 3 epimerase, EC 5.1.2.3
   (S)-3-Hydroxybutanoyl-CoA ⇌ 3hbcoa_R  (cytosol)
   Genes: Lelliottia_amnigena_S31_bc31__testmultiplegenomes.RAST.CDS.2550 or Lelliottia_amnigena_S31_bc31__testmultiplegenomes.RAST.CDS.2549 or Lelliottia_amnigena_S31_bc31__testmultiplegenomes.RAST.CDS.6909 or Lelliottia_amnigena_S31_bc31__testmultiplegenomes.RAST.CDS.6912 or Lelliottia_amnigena_S31_bc31__testmultiplegenomes.RAST.CDS.2551 or Lelliottia_amnigena_S31_bc31__testmultiplegenomes.RAST.CDS.6910 or Lelliottia_amnigena_S31_bc31__testmultiplegenomes.RAST.CDS.6913

6. Octanoyl CoA oxygen 2 oxidoreductase, EC 1.3.3.6, 1.3.99.-, 1.3.99.13
   H+ + Flavin adenine dinucleotide oxidized + Octanoyl-CoA (n-C8:0CoA) ⇌ Flavin adenine dinucleotide reduced + Trans-Oct-2-enoyl-CoA  (cytosol)
   Genes: Lelliottia_amnigena_S31_bc31__testmultiplegenomes.RAST.CDS.769 or Lelliottia_amnigena_S31_bc31__testmultiplegenomes.RAST.CDS.764 or Lelliottia_amnigena_S31_bc31__testmultiplegenomes.RAST.CDS.768 or Lelliottia_amnigena_S31_bc31__testmultiplegenomes.RAST.CDS.766 or Lelliottia_amnigena_S31_bc31__testmultiplegenomes.RAST.CDS.767 or Lelliottia_amnigena_S31_bc31__testmultiplegenomes.RAST.CDS.765

7. Tetradecanoyl CoA acceptor 2 3 oxidoreductase, EC 1.3.3.6, 1.3.99.-, 1.3.99.13
   H+ + Flavin adenine dinucleotide oxidized + Tetradecanoyl-CoA (n-C14:0CoA) ⇌ Flavin adenine dinucleotide reduced + Trans-Tetradec-2-enoyl-CoA  (cytosol)
   Genes: Lelliottia_amnigena_S31_bc31__testmultiplegenomes.RAST.CDS.767 or Lelliottia_amnigena_S31_bc31__testmultiplegenomes.RAST.CDS.766 or Lelliottia_amnigena_S31_bc31__testmultiplegenomes.RAST.CDS.765 or Lelliottia_amnigena_S31_bc31__testmultiplegenomes.RAST.CDS.768 or Lelliottia_amnigena_S31_bc31__testmultiplegenomes.RAST.CDS.769 or Lelliottia_amnigena_S31_bc31__testmultiplegenomes.RAST.CDS.764

8. Hexanoyl CoA acceptor 2 3 oxidoreductase, EC 1.3.3.6, 1.3.8.1, 1.3.99.-
   H+ + Flavin adenine dinucleotide oxidized + Hexanoyl-CoA (n-C6:0CoA) ⇌ Flavin adenine dinucleotide reduced + Trans-Hex-2-enoyl-CoA  (cytosol)
   Genes: Lelliottia_amnigena_S31_bc31__testmultiplegenomes.RAST.CDS.764 or Lelliottia_amnigena_S31_bc31__testmultiplegenomes.RAST.CDS.769 or Lelliottia_amnigena_S31_bc31__testmultiplegenomes.RAST.CDS.765 or Lelliottia_amnigena_S31_bc31__testmultiplegenomes.RAST.CDS.767 or Lelliottia_amnigena_S31_bc31__testmultiplegenomes.RAST.CDS.766 or Lelliottia_amnigena_S31_bc31__testmultiplegenomes.RAST.CDS.768

9. Decanoyl CoA acceptor 2 3 oxidoreductase, EC 1.3.3.6, 1.3.99.-, 1.3.99.13
   H+ + Flavin adenine dinucleotide oxidized + Decanoyl-CoA (n-C10:0CoA) ⇌ Flavin adenine dinucleotide reduced + Trans-Dec-2-enoyl-CoA  (cytosol)
   Genes: Lelliottia_amnigena_S31_bc31__testmultiplegenomes.RAST.CDS.769 or Lelliottia_amnigena_S31_bc31__testmultiplegenomes.RAST.CDS.764 or Lelliottia_amnigena_S31_bc31__testmultiplegenomes.RAST.CDS.766 or Lelliottia_amnigena_S31_bc31__testmultiplegenomes.RAST.CDS.767 or Lelliottia_amnigena_S31_bc31__testmultiplegenomes.RAST.CDS.765 or Lelliottia_amnigena_S31_bc31__testmultiplegenomes.RAST.CDS.768

Subsystem: Fatty Acid Degradation